Organism: Gopherus evgoodei. Proteins placed by automatic annotation (unreviewed entries).

Sub-pathway: phosphatidylcholine from phosphocholine
Step 1 of 2: choline-phosphate cytidylyltransferase (EC 2.7.7.15). Genes: PCYT1B (A0A8C4VQK7), PCYT1A (A0A8C4YDE8)
  phosphocholine + CTP + H(+) = CDP-choline + diphosphate [RHEA:18997]

Not placed at a step:
Member: phosphatidylethanolamine N-methyltransferase (EC 2.1.1.17); phosphatidyl-N-methylethanolamine N-methyltransferase (EC 2.1.1.71). Genes: PEMT (A0A8C4WAR4)
  a 1,2-diacyl-sn-glycero-3-phosphoethanolamine + S-adenosyl-L-methionine = a 1,2-diacyl-sn-glycero-3-phospho-N-methylethanolamine + S-adenosyl-L-homocysteine + H(+) [RHEA:11164]
  a 1,2-diacyl-sn-glycero-3-phospho-N,N-dimethylethanolamine + S-adenosyl-L-methionine = a 1,2-diacyl-sn-glycero-3-phosphocholine + S-adenosyl-L-homocysteine + H(+) [RHEA:32739]
  a 1,2-diacyl-sn-glycero-3-phospho-N-methylethanolamine + S-adenosyl-L-methionine = a 1,2-diacyl-sn-glycero-3-phospho-N,N-dimethylethanolamine + S-adenosyl-L-homocysteine + H(+) [RHEA:32735]
  1,2-di-(9Z,12Z-octadecadienoyl)-sn-glycero-3-phosphoethanolamine + S-adenosyl-L-methionine = 1,2-di-(9Z,12Z-octadecadienoyl)-sn-glycero-3-phospho-N-methylethanolamine + S-adenosyl-L-homocysteine + H(+) [RHEA:70739]
  1-hexadecanoyl-2-(4Z,7Z,10Z,13Z,16Z,19Z-docosahexaenoyl)-sn-glycero-3-phospho-N-methylethanolamine + S-adenosyl-L-methionine = 1-hexadecanoyl-2-(4Z,7Z,10Z,13Z,16Z,19Z-docosahexaenoyl)-sn-glycero-3-phospho-N,N-dimethylethanolamine + S-adenosyl-L-homocysteine + H(+) [RHEA:70767]
  1,2-di-(9Z-octadecenoyl)-sn-glycero-3-phosphoethanolamine + S-adenosyl-L-methionine = 1,2-di-(9Z-octadecenoyl)-sn-glycero-3-phospho-N-methylethanolamine + S-adenosyl-L-homocysteine + H(+) [RHEA:70619]
  1,2-di-(9Z,12Z,15Z-octadecatrienoyl)-sn-glycero-3-phospho-N,N-dimethylethanolamine + S-adenosyl-L-methionine = 1,2-di-(9Z,12Z,15Z-octadecatrienoyl)-sn-glycero-3-phosphocholine + S-adenosyl-L-homocysteine + H(+) [RHEA:70759]
  1,2-di-(9Z,12Z-octadecadienoyl)-sn-glycero-3-phospho-N-methylethanolamine + S-adenosyl-L-methionine = 1,2-di-(9Z,12Z-octadecadienoyl)-sn-glycero-3-phospho-N,N-dimethylethanolamine + S-adenosyl-L-homocysteine + H(+) [RHEA:70743]
  1,2-di-(9Z,12Z-octadecadienoyl)-sn-glycero-3-phospho-N,N-dimethylethanolamine + S-adenosyl-L-methionine = 1,2-di-(9Z,12Z-octadecadienoyl)-sn-glycero-3-phosphocholine + S-adenosyl-L-homocysteine + H(+) [RHEA:70747]
  1-hexadecanoyl-2-(4Z,7Z,10Z,13Z,16Z,19Z-docosahexaenoyl)-sn-glycero-3-phospho-N,N-dimethylethanolamine + S-adenosyl-L-methionine = 1-hexadecanoyl-2-(4Z,7Z,10Z,13Z,16Z,19Z-docosahexaenoyl)-sn-glycero-3-phosphocholine + S-adenosyl-L-homocysteine + H(+) [RHEA:70771]
  1,2-di-(9Z-octadecenoyl)-sn-glycero-3-phospho-N,N-dimethylethanolamine + S-adenosyl-L-methionine = 1,2-di-(9Z-octadecenoyl)-sn-glycero-3-phosphocholine + S-adenosyl-L-homocysteine + H(+) [RHEA:70623]
  1,2-di-(9Z,12Z,15Z-octadecatrienoyl)-sn-glycero-3-phospho-N-methylethanolamine + S-adenosyl-L-methionine = 1,2-di-(9Z,12Z,15Z-octadecatrienoyl)-sn-glycero-3-phospho-N,N-dimethylethanolamine + S-adenosyl-L-homocysteine + H(+) [RHEA:70755]
  1,2-di-(9Z-octadecenoyl)-sn-glycero-3-phospho-N-methylethanolamine + S-adenosyl-L-methionine = 1,2-di-(9Z-octadecenoyl)-sn-glycero-3-phospho-N,N-dimethylethanolamine + S-adenosyl-L-homocysteine + H(+) [RHEA:46112]
  1,2-di-(9Z,12Z,15Z-octadecatrienoyl)-sn-glycero-3-phosphoethanolamine + S-adenosyl-L-methionine = 1,2-di-(9Z,12Z,15Z-octadecatrienoyl)-sn-glycero-3-phospho-N-methylethanolamine + S-adenosyl-L-homocysteine + H(+) [RHEA:70751]
  1-hexadecanoyl-2-(4Z,7Z,10Z,13Z,16Z,19Z-docosahexaenoyl)-sn-glycero-3-phosphoethanolamine + S-adenosyl-L-methionine = 1-hexadecanoyl-2-(4Z,7Z,10Z,13Z,16Z,19Z-docosahexaenoyl)-sn-glycero-3-phospho-N-methylethanolamine + S-adenosyl-L-homocysteine + H(+) [RHEA:70763]

Pathway: phosphatidylcholine biosynthesis (phospholipid metabolism) in Gopherus evgoodei.
